Organism: Paracoccus aurantiacus. Proteins placed by automatic annotation (unreviewed entries).

Sub-pathway: L-serine from 3-phospho-D-glycerate
Step 1 of 3: phosphoglycerate dehydrogenase (EC 1.1.1.95); 2-oxoglutarate reductase (EC 1.1.1.399). Genes: FQV27_15580 (A0A5C6RZH9)
  (2R)-3-phosphoglycerate + NAD(+) = 3-phosphooxypyruvate + NADH + H(+) [RHEA:12641]
  (R)-2-hydroxyglutarate + NAD(+) = 2-oxoglutarate + NADH + H(+) [RHEA:49612]
Step 2 of 3: phosphoserine transaminase (EC 2.6.1.52). Genes: FQV27_15585 (A0A5C6RZV1)
  O-phospho-L-serine + 2-oxoglutarate = 3-phosphooxypyruvate + L-glutamate [RHEA:14329]
Step 3 of 3: phosphoserine phosphatase (EC 3.1.3.3). Genes: serB (FQV27_14810, A0A5C6S0R6)
  O-phospho-L-serine + H2O = L-serine + phosphate [RHEA:21208]
  O-phospho-D-serine + H2O = D-serine + phosphate [RHEA:24873]

Pathway: L-serine biosynthesis (amino-acid biosynthesis) in Paracoccus aurantiacus.
